Pathway: Carbon fixation pathways in prokaryotes - Tepidanaerobacter acetatoxydans Re1
KEGG pathway tae00720
Organism: Tepidanaerobacter acetatoxydans Re1 (Prokaryotes > Bacteria > Clostridia > Tepidanaerobacter)
The steps and any description are KEGG's general ones. This genome's genes are matched to them by orthology.
Class: Metabolism > Energy metabolism

Carbon fixation is an important pathway for autotrophs living in various environments. Plants and cyanobacteria fix CO2 as organic compounds using solar energy mainly by the reductive pentose phosphate cycle (also called Calvin cycle, Calvin-Benson cycle, or Calvin-Benson-Bassham cycle). There are, at least, five additional carbon fixation pathways known to exist in autotrophic bacteria and archaea, which differ in reducing compounds, energy source, and oxygen sensitivity of enzymes. (i) The reductive citric acid cycle (Arnon-Buchanan cycle) is found in microaerophiles and anaerobes, such as green sulfur bacteria. In one complete turn of this cycle, four molecules of CO2 are fixed by the enzymes that are sensitive to oxygen, resulting in the production of one molecule of oxaloacetate, which is itself an intermediate of the cycle. (ii) The reductive acetyl-CoA pathway (Wood-Ljungdahl pathway) is found in strictly anaerobic bacteria and archaea (Proteobacteria, Planctomycetes, Spirochaetes, and Euryarchaeota), some of which are methane-forming. A bifunctional enzyme, carbon monoxide dehydrogenase/acetyl-CoA synthase, catalyzes the reactions from CO2 to CO and from CO2 to a methyl group, and then to generate acetyl-CoA. (iii) The 3-hydroxypropionate bicycle is found in some green non-sulphur bacteria of the family Chloroflexaceae. In one complete turn of this bicycle, three molecules of bicarbonate are converted into one molecule of pyruvate. In addition, this bicycle provides the secondary benefit of useful intermediates for biosynthesis: acetyl-CoA, glyoxylate, and succinyl-CoA. (iv) The hydroxypropionate-hydroxybutyrate cycle is found in aerobic Crenarchaeota, Acidianus, Metallosphaera, and Sulfolobales. Some of the intermediates and the carboxylation reactions are the same as in the 3-hydroxypropionate bicycle. One complete turn of this cycle generates two molecules of acetyl-CoA, one of which is reutilized in the the cycle and the other is removed for cell material biosynthesis. (v) The dicarboxylate-hydroxybutyrate cycle was named after its intermediates: succinate (a kind of dicarboxylate) and hydroxybutyrate. This cycle has been found only in Ignicoccus hospitals, a strictly anaerobic hyperthermophilic archaea. Recent genome study suggests that this cycle may exist in Desulfurococcales (to which Ignicoccus belongs) and Thermoproteales (a taxon close to the origin of archaea). The first half of the cycle, from acetyl-CoA to succinate-CoA, corresponds to the reductive citric acid cycle and the latter half of the cycle, from succinate-CoA to two molecules of acetyl-CoA, corresponds to the hydroxypropionate-hydroxybutyrate cycle.

## Phosphate acetyltransferase-acetate kinase pathway, acetyl-CoA => acetate (module M00579, complete in this genome)
Step 1: Acetyl-CoA <=> Acetyl phosphate. Acetyl-CoA + Orthophosphate <=> CoA + Acetyl phosphate (R00230, EC 2.3.1.8). Catalysed by phosphate acetyltransferase: pta (TepiRe1_1559).
Step 2: Acetyl phosphate <=> Acetate. ATP + Acetate <=> ADP + Acetyl phosphate (R00315, EC 2.7.2.1). Catalysed by acetate kinase: ackA (TepiRe1_1558).

## Reductive acetyl-CoA pathway (Wood-Ljungdahl pathway) (module M00377, partly present)
Step 1: CO2 => CO. CO + H2O + 2 Oxidized ferredoxin <=> CO2 + 2 Reduced ferredoxin + 2 H+ (R07157, EC 1.2.7.4). Catalysed by anaerobic carbon-monoxide dehydrogenase iron sulfur subunit: cooF (TepiRe1_0597); anaerobic carbon-monoxide dehydrogenase catalytic subunit: cooS (TepiRe1_0598).
Step 2: From the substrate of step 1: CO2 => Formate. Reaction R00134 or R12754. No gene is listed for this step.
Step 3: Formate + Tetrahydrofolate => 10-Formyltetrahydrofolate. Tetrahydrofolate + Formate + ATP <=> ADP + Orthophosphate + 10-Formyltetrahydrofolate (R00943, EC 6.3.4.3). Catalysed by formate--tetrahydrofolate ligase: fhs (TepiRe1_0338), fhs (TepiRe1_0600).
Step 4: 10-Formyltetrahydrofolate => 5,10-Methenyltetrahydrofolate. 5,10-Methenyltetrahydrofolate + H2O <=> 10-Formyltetrahydrofolate + H+ (R01655, EC 3.5.4.9). Catalysed by methylenetetrahydrofolate dehydrogenase (NADP+) / methenyltetrahydrofolate cyclohydrolase: folD (TepiRe1_0340), TepiRe1_0604; methenyltetrahydrofolate cyclohydrolase: TepiRe1_0339, TepiRe1_0602, fchA (TepiRe1_0842).
Step 5: 5,10-Methenyltetrahydrofolate => 5,10-Methylenetetrahydrofolate. 5,10-Methylenetetrahydrofolate + NADP+ <=> 5,10-Methenyltetrahydrofolate + NADPH (R01220, EC 1.5.1.5). Catalysed by methylenetetrahydrofolate dehydrogenase (NADP+) / methenyltetrahydrofolate cyclohydrolase: folD, TepiRe1_0604.
Step 6: 5,10-Methylenetetrahydrofolate => 5-Methyltetrahydrofolate. 5-Methyltetrahydrofolate + NAD+ <=> 5,10-Methylenetetrahydrofolate + NADH + H+ (R07168, EC 1.5.1.54). Catalysed by methylenetetrahydrofolate reductase (NADH): TepiRe1_0342, TepiRe1_0607.
Step 7: CO + 5-Methyltetrahydrofolate => Tetrahydrofolate + Acetyl-CoA. 5-Methyltetrahydrofolate + Co(I) corrinoid protein + H+ <=> Methyl-Co(III) corrinoid protein + Tetrahydrofolate (R02289, EC 2.1.1.258). Catalysed by 5-methyltetrahydrofolate corrinoid/iron sulfur protein methyltransferase: acsE (TepiRe1_0337), TepiRe1_0612. Then: Acetyl-CoA + Co(I) corrinoid protein + H+ <=> CO + Methyl-Co(III) corrinoid protein + CoA (R08433, EC 2.3.1.169). Catalysed by acetyl-CoA synthase: TepiRe1_0613. Alternatively: Tetrahydrofolate + Acetyl-CoA <=> 5-Methyltetrahydrofolate + CoA + CO (R10243, EC 2.1.1.258, 2.3.1.169). Catalysed by acetyl-CoA decarbonylase/synthase, CODH/ACS complex subunit delta: acsD (TepiRe1_0610); acetyl-CoA decarbonylase/synthase, CODH/ACS complex subunit gamma: acsC (TepiRe1_0611); acetyl-CoA synthase: TepiRe1_0613; 5-methyltetrahydrofolate corrinoid/iron sulfur protein methyltransferase: acsE, TepiRe1_0612.

## Further reactions
* (S)-Methylmalonyl-CoA => (R)-Methylmalonyl-CoA. (R)-Methylmalonyl-CoA <=> (S)-Methylmalonyl-CoA (R02765, EC 5.1.99.1). Catalysed by methylmalonyl-CoA/ethylmalonyl-CoA epimerase: TepiRe1_1420.
* (R)-Methylmalonyl-CoA <=> Succinyl-CoA (R00833, EC 5.4.99.2). Catalysed by methylmalonyl-CoA mutase, N-terminal domain: mutB (TepiRe1_1417); methylmalonyl-CoA mutase, C-terminal domain: mamA (TepiRe1_1418).
* Fumarate <=> (S)-Malate. (S)-Malate <=> Fumarate + H2O (R01082, EC 4.2.1.2). Catalysed by fumarate hydratase subunit alpha: fumA (TepiRe1_0545), fumA (TepiRe1_0567); fumarate hydratase subunit beta: fumB (TepiRe1_0546), fumB (TepiRe1_0568).
* Acetyl-CoA => Pyruvate. 2 Reduced ferredoxin + Acetyl-CoA + CO2 + 2 H+ <=> 2 Oxidized ferredoxin + Pyruvate + CoA (R01196, EC 1.2.7.1, 1.2.7.11). Catalysed by pyruvate ferredoxin oxidoreductase alpha subunit: porA (TepiRe1_2369); pyruvate ferredoxin oxidoreductase beta subunit: porB (TepiRe1_2368); pyruvate ferredoxin oxidoreductase delta subunit: TepiRe1_2370; pyruvate ferredoxin oxidoreductase gamma subunit: porC (TepiRe1_2371); 2-oxoglutarate/2-oxoacid ferredoxin oxidoreductase subunit alpha: korA (TepiRe1_1413); 2-oxoglutarate/2-oxoacid ferredoxin oxidoreductase subunit beta: korB (TepiRe1_1414); pyruvate-ferredoxin/flavodoxin oxidoreductase: ydbK (TepiRe1_2143).
* Acetyl-CoA => Pyruvate. Pyruvate + CoA + Oxidized flavodoxin <=> Acetyl-CoA + CO2 + Reduced flavodoxin (R10866, EC 1.2.8.1). Catalysed by pyruvate-ferredoxin/flavodoxin oxidoreductase: ydbK.
* Pyruvate => Phosphoenolpyruvate. ATP + Pyruvate + Orthophosphate <=> AMP + Phosphoenolpyruvate + Diphosphate (R00206, EC 2.7.9.1). Catalysed by pyruvate, orthophosphate dikinase: ppdK (TepiRe1_1218).
* Succinyl-CoA => 2-Oxoglutarate. 2 Reduced ferredoxin + Succinyl-CoA + CO2 + 2 H+ <=> 2 Oxidized ferredoxin + 2-Oxoglutarate + CoA (R01197, EC 1.2.7.11, 1.2.7.3). Catalysed by 2-oxoglutarate/2-oxoacid ferredoxin oxidoreductase subunit alpha: korA; 2-oxoglutarate/2-oxoacid ferredoxin oxidoreductase subunit beta: korB; 2-oxoglutarate ferredoxin oxidoreductase subunit delta: TepiRe1_1412; 2-oxoglutarate ferredoxin oxidoreductase subunit gamma: korC (TepiRe1_1415).
* Fumarate <=> Succinate. Fumarate + Coenzyme M + Coenzyme B <=> Succinate + Coenzyme M 7-mercaptoheptanoylthreonine-phosphate heterodisulfide (R10660, EC 1.3.4.1). Catalysed by fumarate reductase (CoM/CoB) subunit A: TepiRe1_0453.

## Compounds on the reference map, across all species
CO2; Pyruvate; Acetyl-CoA; 2-Oxoglutarate; Acetate; Oxaloacetate; Succinate; Glyoxylate; Formate; Phosphoenolpyruvate; Malonyl-CoA; Succinyl-CoA; Propanoyl-CoA; Tetrahydrofolate; Fumarate; 5,10-Methylenetetrahydrofolate; (S)-Malate; Citrate; 3-Oxopropanoate; Acetyl phosphate; Succinate semialdehyde; 10-Formyltetrahydrofolate; CO; HCO3-; Isocitrate; Acetoacetyl-CoA; cis-Aconitate; 5-Methyltetrahydrofolate; 5,10-Methenyltetrahydrofolate; (3S)-Citryl-CoA; (S)-Methylmalonyl-CoA; Crotonoyl-CoA; Propenoyl-CoA; 4-Hydroxybutanoic acid; (3S)-Citramalyl-CoA; 3-Hydroxypropanoate; (S)-3-Hydroxybutanoyl-CoA; (R)-Methylmalonyl-CoA; L-Malyl-CoA; 3-Hydroxypropionyl-CoA; L-erythro-3-Methylmalyl-CoA; 2-Methylfumaryl-CoA; 4-Hydroxybutyryl-CoA; 3-Methylfumaryl-CoA

## Modules complete in this genome
* Phosphate acetyltransferase-acetate kinase pathway, acetyl-CoA => acetate (M00579)

## Related pathways
* Carbon fixation by Calvin cycle
